Methylglyoxal degradation in Paenirhodobacter ferrireducens

Class: Secondary metabolite metabolism. Proteins placed by automatic annotation (unreviewed entries).

Sub-pathway: (R)-lactate from methylglyoxal
Step 2 of 2: hydroxyacylglutathione hydrolase (EC 3.1.2.6). Genes: gloB (EOW65_05665, A0A443LPE3)
  an S-(2-hydroxyacyl)glutathione + H2O = a 2-hydroxy carboxylate + glutathione + H(+) [RHEA:21864]
